Regulon: Kaladp0047s0039 targets
Species: Kalanchoe laxiflora
Database: PlantRegMap
Method: promoter scan with the factor's binding motif, no further support

Genes with the motif in their promoter (190):
Kaladp0001s0060 Kaladp0001s0156 Kaladp0008s0098 Kaladp0008s0126 Kaladp0008s0308 Kaladp0008s0535 Kaladp0008s0601 Kaladp0008s0691 Kaladp0008s0753 Kaladp0008s0887 Kaladp0009s0044 Kaladp0010s0185 Kaladp0010s0229 Kaladp0011s0389 Kaladp0011s0447 Kaladp0011s0542 Kaladp0011s0567 Kaladp0011s0621 Kaladp0011s0767 Kaladp0011s0860 Kaladp0011s0861 Kaladp0011s0945 Kaladp0011s1206 Kaladp0015s0015 Kaladp0016s0180
Kaladp0021s0011 Kaladp0022s0130 Kaladp0022s0247 Kaladp0024s0023 Kaladp0024s0159 Kaladp0024s0161 Kaladp0024s0519 Kaladp0024s0542 Kaladp0024s0592 Kaladp0024s0652 Kaladp0024s0718 Kaladp0024s0901 Kaladp0031s0070 Kaladp0032s0115 Kaladp0032s0254 Kaladp0032s0295 Kaladp0033s0062 Kaladp0033s0239 Kaladp0033s0295 Kaladp0033s0321 Kaladp0033s0322 Kaladp0034s0137 Kaladp0034s0233 Kaladp0037s0439 Kaladp0037s0513
Kaladp0038s0021 Kaladp0039s0105 Kaladp0039s0246 Kaladp0039s0269 Kaladp0039s0325 Kaladp0039s0717 Kaladp0040s0166 Kaladp0040s0221 Kaladp0040s0381 Kaladp0040s0533 Kaladp0040s0649 Kaladp0040s0716 Kaladp0040s0717 Kaladp0041s0043 Kaladp0041s0060 Kaladp0042s0386 Kaladp0043s0003 Kaladp0044s0011 Kaladp0045s0099 Kaladp0045s0134 Kaladp0045s0145 Kaladp0045s0191 Kaladp0046s0135 Kaladp0046s0137 Kaladp0046s0165
Kaladp0046s0203 Kaladp0046s0300 Kaladp0047s0036 Kaladp0047s0037 Kaladp0047s0051 Kaladp0047s0133 Kaladp0048s0004 Kaladp0048s0050 Kaladp0048s0118 Kaladp0048s0372 Kaladp0048s0944 Kaladp0050s0071 Kaladp0051s0060 Kaladp0051s0080 Kaladp0053s0165 Kaladp0053s0332 Kaladp0053s0473 Kaladp0053s0669 Kaladp0055s0193 Kaladp0055s0250 Kaladp0055s0397 Kaladp0055s0475 Kaladp0056s0094 Kaladp0058s0061 Kaladp0058s0239
Kaladp0058s0340 Kaladp0058s0403 Kaladp0058s0539 Kaladp0059s0070 Kaladp0059s0076 Kaladp0059s0251 Kaladp0059s0252 Kaladp0060s0016 Kaladp0060s0060 Kaladp0060s0083 Kaladp0060s0096 Kaladp0060s0256 Kaladp0060s0268 Kaladp0060s0457 Kaladp0060s0471 Kaladp0060s0504 Kaladp0061s0058 Kaladp0061s0159 Kaladp0062s0064 Kaladp0064s0152 Kaladp0064s0170 Kaladp0066s0005 Kaladp0067s0012 Kaladp0067s0013 Kaladp0067s0146
Kaladp0067s0306 Kaladp0068s0102 Kaladp0068s0126 Kaladp0068s0228 Kaladp0068s0335 Kaladp0071s0021 Kaladp0071s0343 Kaladp0071s0352 Kaladp0076s0291 Kaladp0079s0113 Kaladp0079s0158 Kaladp0080s0095 Kaladp0082s0031 Kaladp0082s0055 Kaladp0082s0056 Kaladp0082s0114 Kaladp0083s0060 Kaladp0084s0087 Kaladp0084s0106 Kaladp0085s0053 Kaladp0085s0113 Kaladp0087s0042 Kaladp0088s0088 Kaladp0090s0056 Kaladp0091s0007
Kaladp0092s0140 Kaladp0092s0199 Kaladp0094s0041 Kaladp0094s0110 Kaladp0095s0429 Kaladp0095s0452 Kaladp0095s0509 Kaladp0095s0716 Kaladp0095s0717 Kaladp0095s0845 Kaladp0096s0153 Kaladp0096s0159 Kaladp0098s0141 Kaladp0101s0014 Kaladp0101s0019 Kaladp0101s0203 Kaladp0101s0277 Kaladp0102s0098 Kaladp0131s0021 Kaladp0131s0022 Kaladp0177s0005 Kaladp0278s0010 Kaladp0278s0031 Kaladp0300s0006 Kaladp0424s0009
Kaladp0607s0041 Kaladp0666s0044 Kaladp0779s0009 Kaladp0790s0001 Kaladp0809s0066 Kaladp0824s0031 Kaladp0824s0035 Kaladp0840s0014 Kaladp0867s0029 Kaladp1142s0003 Kaladp1221s0042 Kaladp1246s0006 Kaladp1277s0001 Kaladp1277s0004 Kaladp1319s0036
